Pathway: Novobiocin biosynthesis - Halobacillus amylolyticus
KEGG pathway hamy00401
Organism: Halobacillus amylolyticus (Prokaryotes > Bacteria > Bacilli > Halobacillus)
Genes are placed on KEGG's reference pathway by orthology. The organism may not use every step.
Class: Metabolism > Biosynthesis of other secondary metabolites

[Reactions]
- L-Tyrosine <=> 3-(4-Hydroxyphenyl)pyruvate. L-Tyrosine + 2-Oxoglutarate <=> 3-(4-Hydroxyphenyl)pyruvate + L-Glutamate (R00734, EC 2.6.1.1, 2.6.1.9). Catalysed by aspartate aminotransferase: MUO15_02940; histidinol-phosphate aminotransferase: hisC (MUO15_02810).
- Prephenate => 3-(4-Hydroxyphenyl)pyruvate. Prephenate + NAD+ <=> 3-(4-Hydroxyphenyl)pyruvate + CO2 + NADH + H+ (R01728, EC 1.3.1.12). Catalysed by prephenate dehydrogenase: MUO15_02815.
